One subsystem of EMBL GEMs Labilibacter aurantiacus HQYD1, a genome-scale metabolic model of Labilibacter aurantiacus HQYD1: 4 reactions.
The model file names no subsystems; reactions are grouped by the subsystem or pathway that their identifiers have in BiGG, VMH, KEGG or MetaCyc, so a group may be only a fragment of its pathway.

1. PLCD
   H2O + Phosphatidyl 1D myo inositol => 1,2-Diacyl-sn-glycerol (dihexadecanoyl, n-C16:0) + H+ + 1D-myo-Inositol 1-phosphate  (cytosol)

2. PLIPA1E160, EC 3.1.1.32
   H2O + Phosphatidylethanolamine (dihexadecanoyl, n-C16:0) => 2-Acyl-sn-glycero-3-phosphoethanolamine (n-C16:0) + H+ + Hexadecanoate (n-C16:0)  (cytosol)

3. PLIPA1E180, EC 3.1.1.32
   H2O + Phosphatidylethanolamine (dioctadecanoyl, n-C18:0) => 2-Acyl-sn-glycero-3-phosphoethanolamine (n-C18:0) + H+ + Octadecanoate (n-C18:0)  (cytosol)

4. FAS200
   3 H+ + Malonyl-CoA + 2 NADPH + Octadecanoate (n-C18:0) => CO2 + CoA + H2O + 2 NADP+ + Arachidic acid  (cytosol)

Subsystem: Fatty Acid Metabolism